Tetrahydrofolate biosynthesis in Clostridium sartagoforme AAU1

Class: Cofactor biosynthesis. Proteins placed by automatic annotation (unreviewed entries).

Sub-pathway: 2-amino-4-hydroxy-6-hydroxymethyl-7,8-dihydropteridine diphosphate from 7,8-dihydroneopterin triphosphate
Step 4 of 4: 2-amino-4-hydroxy-6-hydroxymethyldihydropteridine diphosphokinase (EC 2.7.6.3); dihydroneopterin aldolase (EC 4.1.2.25). Genes: A500_09320 (R9C9P9)
  6-hydroxymethyl-7,8-dihydropterin + ATP = (7,8-dihydropterin-6-yl)methyl diphosphate + AMP + H(+) [RHEA:11412]
  7,8-dihydroneopterin = 6-hydroxymethyl-7,8-dihydropterin + glycolaldehyde [RHEA:10540]

Sub-pathway: 5,6,7,8-tetrahydrofolate from 7,8-dihydrofolate
Step 1 of 1: dihydrofolate reductase (EC 1.5.1.3). Genes: A500_12594 (R9C564)
  (6S)-5,6,7,8-tetrahydrofolate + NADP(+) = 7,8-dihydrofolate + NADPH + H(+) [RHEA:15009]
